L-isoleucine biosynthesis in Corynebacterium marinum DSM 44953

Class: Amino-acid biosynthesis. Proteins placed by automatic annotation (unreviewed entries).

Sub-pathway: 2-oxobutanoate from L-threonine
Step 1 of 1: threonine ammonia-lyase (EC 4.3.1.19). Genes: ilvA (B840_08200, A0A0B6TMT2)
  L-threonine = 2-oxobutanoate + NH4(+) [RHEA:22108]

Sub-pathway: L-isoleucine from 2-oxobutanoate
Step 1 of 4: acetolactate synthase (EC 2.2.1.6). Genes: ilvB (B840_05320, A0A0B6TSV6), B840_12280 (A0A0B6TUR6), ilvH (B840_05325, A0A0B6TVA8)
  2 pyruvate + H(+) = (2S)-2-acetolactate + CO2 [RHEA:25249]
Step 2 of 4: ketol-acid reductoisomerase (NADP(+)) (EC 1.1.1.86); ketol-acid reductoisomerase [NAD(P)(+)] (EC 1.1.1.383). Genes: ilvC (B840_05330, A0A0B6TFB2)
  (2R)-2,3-dihydroxy-3-methylbutanoate + NADP(+) = (2S)-2-acetolactate + NADPH + H(+) [RHEA:22068]
  (2R,3R)-2,3-dihydroxy-3-methylpentanoate + NADP(+) = (S)-2-ethyl-2-hydroxy-3-oxobutanoate + NADPH + H(+) [RHEA:13493]
Step 3 of 4: dihydroxy-acid dehydratase (EC 4.2.1.9). Genes: ilvD (B840_05305, A0A0B6TFA6)
  (2R)-2,3-dihydroxy-3-methylbutanoate = 3-methyl-2-oxobutanoate + H2O [RHEA:24809]
  (2R,3R)-2,3-dihydroxy-3-methylpentanoate = (S)-3-methyl-2-oxopentanoate + H2O [RHEA:27694]
Step 3 of 4: dihydroxy-acid dehydratase (EC 4.2.1.9). Genes: ilvD2 (B840_02920, A0A0B6TTY6)
  (2R,3R)-2,3-dihydroxy-3-methylpentanoate = (S)-3-methyl-2-oxopentanoate + H2O [RHEA:27694]
  (2R)-2,3-dihydroxy-3-methylbutanoate = 3-methyl-2-oxobutanoate + H2O [RHEA:24809]
Step 4 of 4: branched-chain-amino-acid transaminase (EC 2.6.1.42). Genes: ilvE (B840_08525, A0A0B6TN17)
  L-leucine + 2-oxoglutarate = 4-methyl-2-oxopentanoate + L-glutamate [RHEA:18321]
  L-valine + 2-oxoglutarate = 3-methyl-2-oxobutanoate + L-glutamate [RHEA:24813]
  L-isoleucine + 2-oxoglutarate = (S)-3-methyl-2-oxopentanoate + L-glutamate [RHEA:24801]
